Riboflavin biosynthesis in Acidithiobacillus ferrooxidans

Class: Cofactor biosynthesis. Proteins placed by automatic annotation (unreviewed entries).

Sub-pathway: 2-hydroxy-3-oxobutyl phosphate from D-ribulose 5-phosphate
Step 1 of 1: 3,4-dihydroxy-2-butanone-4-phosphate synthase (EC 4.1.99.12). Genes: ribB (DN052_15795, A0A2W1K0Q5), ribB (DN052_06710, A0A2W1KJP2)
  D-ribulose 5-phosphate = (2S)-2-hydroxy-3-oxobutyl phosphate + formate + H(+) [RHEA:18457]

Sub-pathway: 5-amino-6-(D-ribitylamino)uracil from GTP
Step 2 of 4: diaminohydroxyphosphoribosylaminopyrimidine deaminase (EC 3.5.4.26); 5-amino-6-(5-phosphoribosylamino)uracil reductase (EC 1.1.1.193). Genes: A4H96_09195 (A0A179BFW1), ribD (DN052_06720, A0A2W1KU00)
  2,5-diamino-6-hydroxy-4-(5-phosphoribosylamino)-pyrimidine + H2O + H(+) = 5-amino-6-(5-phospho-D-ribosylamino)uracil + NH4(+) [RHEA:21868]
  5-amino-6-(5-phospho-D-ribitylamino)uracil + NADP(+) = 5-amino-6-(5-phospho-D-ribosylamino)uracil + NADPH + H(+) [RHEA:17845]

Sub-pathway: riboflavin from 2-hydroxy-3-oxobutyl phosphate and 5-amino-6-(D-ribitylamino)uracil
Step 1 of 2: 6,7-dimethyl-8-ribityllumazine synthase (EC 2.5.1.78). Genes: ribH (A4H96_03970, A0A179BKN3), ribH (DN052_06705, A0A2W1KLG3)
  (2S)-2-hydroxy-3-oxobutyl phosphate + 5-amino-6-(D-ribitylamino)uracil = 6,7-dimethyl-8-(1-D-ribityl)lumazine + phosphate + 2 H2O + H(+) [RHEA:26152]
